# Redox homeostasis > glutathione-based redox regulation > glutathione S-transferase activities > class phi glutathione S-transferase

Organism: Spirodela polyrhiza
Source: MapMan bin assignment (PLAZA 5.0)

Genes assigned to this bin (7):
Spipo1G0072300, Spipo1G0072600, Spipo6G0000900, Spipo16G0027000, Spipo1G0051700, Spipo1G0072400, Spipo1G0072500

Identifier: 10.3.3.4
Parent bin: Redox homeostasis > glutathione-based redox regulation > glutathione S-transferase activities
